CNTN5
Organism: Equus caballus

Receptors in cell-cell communication lists:
PTPRG: listed by ConnectomeDB2025; inferred from the human pair; PMID 20133774